Type II secretion/Type IV pili in Qiania dongpingensis NSJ-38

Genome GCF_014337195.1 (Clostridia); 6 of 27 orthologous groups present.

- GspE, Type II secretion system/type IV pilus assembly ATPase GspE/PulE/PilB (COG2804): H9Q78_RS02940 (WP_249303514.1, 560 aa)
- GspF, Type II secretion system/type IV pilus membrane platform protein GspF/PulF/PilC (COG1459): H9Q78_RS02955 (WP_249303518.1, 399 aa), H9Q78_RS03530 (WP_249303627.1, 350 aa)
- GspL, Type II secretion system/type IV pilus alignment protein GspL/PulL/PilM (COG4972): H9Q78_RS02950 (WP_249303516.1, 490 aa)
- GspO, Type II secretion system/type IV prepilin peptidase GspO/PulO/PilD (COG1989): H9Q78_RS02960 (WP_283245059.1, 256 aa)
- PilJ, PilJ domain of type IV pilus chemoreceptor PilJ (COG6004): H9Q78_RS11795 (WP_249301922.1, 905 aa), H9Q78_RS13440 (WP_249302398.1, 614 aa)
- PilT, Type IV pilus retraction ATPase PilT/PilU (COG2805): H9Q78_RS02935 (WP_249303513.1, 349 aa), H9Q78_RS03555 (WP_249303635.1, 351 aa)
Not found in this genome: EpsS (COG6003), FimT (COG4970), GspC (COG3031), GspD (COG1450), GspM (COG3166), GspN (COG6001), GspO (COG2165), GspS (COG6002), ComE (COG4796), PulJ (COG4795), PilO (COG3167), FimV (COG3170), PilA (COG4969), PilE (COG4968), PilF (COG3063), PilV (COG4967), PilW (COG4966), PilX (COG4726), PilY1 (COG3419), PilX2 (COG6006), PilY2 (COG6005)
